L-leucine degradation in Harpegnathos saltator

Class: Amino-acid degradation. Proteins placed by automatic annotation (unreviewed entries).

Sub-pathway: (S)-3-hydroxy-3-methylglutaryl-CoA from 3-isovaleryl-CoA
Step 1 of 3: isovaleryl-CoA dehydrogenase (EC 1.3.8.4); short-chain acyl-CoA dehydrogenase (EC 1.3.8.1). Genes: EAI_12036 (E2B6V4)
  3-methylbutanoyl-CoA + oxidized [electron-transfer flavoprotein] + H(+) = 3-methylbut-2-enoyl-CoA + reduced [electron-transfer flavoprotein] [RHEA:12276]
  hexanoyl-CoA + oxidized [electron-transfer flavoprotein] + H(+) = (2E)-hexenoyl-CoA + reduced [electron-transfer flavoprotein] [RHEA:43464]
  butanoyl-CoA + oxidized [electron-transfer flavoprotein] + H(+) = (2E)-butenoyl-CoA + reduced [electron-transfer flavoprotein] [RHEA:24004]
  pentanoyl-CoA + oxidized [electron-transfer flavoprotein] + H(+) = (2E)-pentenoyl-CoA + reduced [electron-transfer flavoprotein] [RHEA:43456]
Step 2 of 3: methylcrotonoyl-CoA carboxylase (EC 6.4.1.4). Genes: EAI_11568 (E2C3L5)
  3-methylbut-2-enoyl-CoA + hydrogencarbonate + ATP = 3-methyl-(2E)-glutaconyl-CoA + ADP + phosphate + H(+) [RHEA:13589]
